A KEGG organism pathway
Organism: Methylobacterium tardum (Prokaryotes > Bacteria > Alphaproteobacteria > Methylobacterium)
Genes are placed on KEGG's reference pathway by orthology. The organism may not use every step.

Reactions:
* Trinitrotoluene => 4-Hydroxylamino-2,6-dinitrotoluene. Trinitrotoluene + 2 NADPH + 2 H+ <=> 4-Hydroxylamino-2,6-dinitrotoluene + 2 NADP+ + H2O (R08014, EC 1.-.-.-). Catalysed by N-ethylmaleimide reductase: M6G65_27835, M6G65_28180.
* Trinitrotoluene => 4-Hydroxylamino-2,6-dinitrotoluene. Trinitrotoluene + 2 NADH + 2 H+ <=> 4-Hydroxylamino-2,6-dinitrotoluene + 2 NAD+ + H2O (R08017, EC 1.-.-.-). Catalysed by N-ethylmaleimide reductase: M6G65_27835, M6G65_28180.
* Trinitrotoluene => 2-Hydroxylamino-4,6-dinitrotoluene. Trinitrotoluene + 2 NADH + 2 H+ <=> 2-Hydroxylamino-4,6-dinitrotoluene + 2 NAD+ + H2O (R08042, EC 1.-.-.-). Catalysed by N-ethylmaleimide reductase: M6G65_27835, M6G65_28180.

Name of this pathway: Nitrotoluene degradation - Methylobacterium tardum
KEGG pathway mtad00633
Class: Metabolism > Xenobiotics biodegradation and metabolism
